MapMan bin: RNA biosynthesis > RNA polymerase II-dependent transcription > transcription elongation > SPT4-SPT5 transcription elongation complex
Species: Saccharum spontaneum
Database: MapMan bin assignment (PLAZA 5.0)
Identifier: 15.3.5.3
Parent bin: RNA biosynthesis > RNA polymerase II-dependent transcription > transcription elongation
Child terms with annotated genes: RNA biosynthesis > RNA polymerase II-dependent transcription > transcription elongation > SPT4-SPT5 transcription elongation complex > component SPT4 (3); RNA biosynthesis > RNA polymerase II-dependent transcription > transcription elongation > SPT4-SPT5 transcription elongation complex > component SPT5 (7)

RNA biosynthesis > RNA polymerase II-dependent transcription > transcription elongation > SPT4-SPT5 transcription elongation complex > component SPT4 (3):
- Sspon.02G0003270-1A
- Sspon.02G0003270-2C
- Sspon.02G0003270-3D

RNA biosynthesis > RNA polymerase II-dependent transcription > transcription elongation > SPT4-SPT5 transcription elongation complex > component SPT5 (7):
Sspon.04G0002500-2P Sspon.04G0002500-1P Sspon.04G0002500-1A Sspon.08G0012030-1A Sspon.08G0012030-2B Sspon.04G0002500-2C Sspon.04G0002500-3D
